Siroheme biosynthesis in Sphingobacterium cellulitidis

Class: Porphyrin-containing compound metabolism. Proteins placed by automatic annotation (unreviewed entries).

Sub-pathway: sirohydrochlorin from precorrin-2
Step 1 of 1: precorrin-2 dehydrogenase (EC 1.3.1.76). Genes: GCM10011516_18670 (A0A8H9FYT3)
  precorrin-2 + NAD(+) = sirohydrochlorin + NADH + 2 H(+) [RHEA:15613]
